# Protein homeostasis > ubiquitin-proteasome system > ubiquitin-fold protein deconjugation > UFM deconjugation

Organism: Acer truncatum
Source: MapMan bin assignment (PLAZA 5.0)

Protein homeostasis > ubiquitin-proteasome system > ubiquitin-fold protein deconjugation > UFM deconjugation > UFM1-specific protease (1):
Atru.chr9.985

Identifier: 19.2.3.4
Parent bin: Protein homeostasis > ubiquitin-proteasome system > ubiquitin-fold protein deconjugation
Child terms with annotated genes: Protein homeostasis > ubiquitin-proteasome system > ubiquitin-fold protein deconjugation > UFM deconjugation > UFM1-specific protease (1)
